Pathway: Ubiquinone and other terpenoid-quinone biosynthesis - Polaribacter sejongensis
KEGG pathway pun00130
Organism: Polaribacter sejongensis (Prokaryotes > Bacteria > Bacteroidota > Polaribacter)
Projected from a reference pathway through KEGG orthologs, so not all of it need apply to this organism.
Class: Metabolism > Metabolism of cofactors and vitamins

[Menaquinone biosynthesis, chorismate (+ polyprenyl-PP) => menaquinol (module M00116, partly present)]
1. Chorismate <=> Isochorismate (R01717, EC 5.4.4.2). Catalysed by isochorismate synthase: NQP51_00210.
2. Isochorismate => 2-Succinyl-5-enolpyruvyl-6-hydroxy-3-cyclohexene-1-carboxylate. Isochorismate + 2-Oxoglutarate <=> 2-Succinyl-5-enolpyruvyl-6-hydroxy-3-cyclohexene-1-carboxylate + CO2 (R08165, EC 2.2.1.9). Catalysed by 2-succinyl-5-enolpyruvyl-6-hydroxy-3-cyclohexene-1-carboxylate synthase: menD (NQP51_05815).
3. 2-Succinyl-5-enolpyruvyl-6-hydroxy-3-cyclohexene-1-carboxylate => (1R,6R)-6-Hydroxy-2-succinylcyclohexa-2,4-diene-1-carboxylate. Reaction R08166. No gene is listed for this step.
4. (1R,6R)-6-Hydroxy-2-succinylcyclohexa-2,4-diene-1-carboxylate => 2-Succinylbenzoate. Reaction R04031. No gene is listed for this step.
5. 2-Succinylbenzoate => 2-Succinylbenzoyl-CoA. ATP + 2-Succinylbenzoate + CoA <=> AMP + Diphosphate + 2-Succinylbenzoyl-CoA (R04030, EC 6.2.1.26). Catalysed by o-succinylbenzoate---CoA ligase: NQP51_05440.
6. 2-Succinylbenzoyl-CoA <=> 1,4-Dihydroxy-2-naphthoyl-CoA. 2-Succinylbenzoyl-CoA <=> 1,4-Dihydroxy-2-naphthoyl-CoA + H2O (R07263, EC 4.1.3.36). Catalysed by naphthoate synthase: NQP51_05800.
7. 1,4-Dihydroxy-2-naphthoyl-CoA => 1,4-Dihydroxy-2-naphthoate. 1,4-Dihydroxy-2-naphthoyl-CoA + H2O <=> 1,4-Dihydroxy-2-naphthoate + CoA (R07262, EC 3.1.2.28). Catalysed by 1,4-dihydroxy-2-naphthoyl-CoA hydrolase: NQP51_00205.
8. 1,4-Dihydroxy-2-naphthoate + all-trans-Polyprenyl diphosphate => Demethylmenaquinol. all-trans-Polyprenyl diphosphate + 1,4-Dihydroxy-2-naphthoate <=> Demethylmenaquinol + Diphosphate + CO2 (R10757, EC 2.5.1.74). Catalysed by 1,4-dihydroxy-2-naphthoate polyprenyltransferase: menA (NQP51_05465).
9. Demethylmenaquinol => Menaquinol. Demethylmenaquinol + S-Adenosyl-L-methionine <=> Menaquinol + S-Adenosyl-L-homocysteine (R09736, EC 2.1.1.163). Catalysed by demethylmenaquinone methyltransferase / 2-methoxy-6-polyprenyl-1,4-benzoquinol methylase: ubiE (NQP51_09245).

[Further reactions]
* 2-Methoxy-6-all-trans-polyprenyl-1,4-benzoquinol => 5-Methoxy-2-methyl-3-(all-trans-polyprenyl)benzene-1,4-diol. S-Adenosyl-L-methionine + 2-Methoxy-6-all-trans-polyprenyl-1,4-benzoquinol <=> S-Adenosyl-L-homocysteine + 5-Methoxy-2-methyl-3-(all-trans-polyprenyl)benzene-1,4-diol (R09737, EC 2.1.1.201). Catalysed by demethylmenaquinone methyltransferase / 2-methoxy-6-polyprenyl-1,4-benzoquinol methylase: ubiE.
* Phylloquinone => Phylloquinol. Phylloquinone + NADH + H+ <=> Phylloquinol + NAD+ (R03816, EC 1.6.5.2). Catalysed by NAD(P)H dehydrogenase (quinone): NQP51_02675.
* Menaquinone => Menaquinol. Menaquinone + H+ + NADH <=> Menaquinol + NAD+ (R02964, EC 1.6.5.2). Catalysed by NAD(P)H dehydrogenase (quinone): NQP51_02675.
* 3-(4-Hydroxyphenyl)pyruvate => Homogentisate. 3-(4-Hydroxyphenyl)pyruvate + Oxygen <=> Homogentisate + CO2 (R02521, EC 1.13.11.27). Catalysed by 4-hydroxyphenylpyruvate dioxygenase: hppD (NQP51_12420).
* 2-Polyprenyl-6-methoxy-1,4-benzoquinone + S-Adenosyl-L-methionine <=> 2-Polyprenyl-3-methyl-6-methoxy-1,4-benzoquinone + S-Adenosyl-L-homocysteine (R08774). Catalysed by demethylmenaquinone methyltransferase / 2-methoxy-6-polyprenyl-1,4-benzoquinol methylase: ubiE.
